Organism: Cereibacter ovatus. Proteins placed by automatic annotation (unreviewed entries).

Member. Genes: SAMN05878503_103154 (A0A285CNP9)
  C-terminal L-cysteinyl-[HypE protein] + carbamoyl phosphate + ATP + H2O = C-terminal S-carboxamide-L-cysteinyl-[HypE protein] + AMP + phosphate + diphosphate + H(+) [RHEA:55636]

Pathway: [NiFe] hydrogenase maturation (protein modification) in Cereibacter ovatus.
